MapMan bin: Nutrient uptake > nitrogen assimilation > nitrate assimilation > nitrate reductase
Species: Tripterygium wilfordii
Database: MapMan bin assignment (PLAZA 5.0)
Identifier: 25.1.3.1
Parent bin: Nutrient uptake > nitrogen assimilation > nitrate assimilation

Genes assigned to this bin (1):
- TWI56G0099
